Organism: Salinarimonas soli. Proteins placed by automatic annotation (unreviewed entries).

Sub-pathway: UDP-N-acetyl-alpha-D-glucosamine from N-acetyl-alpha-D-glucosamine 1-phosphate
Step 1 of 1: UDP-N-acetylglucosamine diphosphorylase (EC 2.7.7.23); glucosamine-1-phosphate N-acetyltransferase (EC 2.3.1.157). Genes: glmU (F0L46_01340, A0A5B2VVT0)
  N-acetyl-alpha-D-glucosamine 1-phosphate + UTP + H(+) = UDP-N-acetyl-alpha-D-glucosamine + diphosphate [RHEA:13509]
  alpha-D-glucosamine 1-phosphate + acetyl-CoA = N-acetyl-alpha-D-glucosamine 1-phosphate + CoA + H(+) [RHEA:13725]

Pathway: UDP-N-acetyl-alpha-D-glucosamine biosynthesis (nucleotide-sugar biosynthesis) in Salinarimonas soli.
